Isopentenyl diphosphate biosynthesis via mevalonate pathway in Natronobacterium texcoconense

Class: Isoprenoid biosynthesis. Proteins placed by automatic annotation (unreviewed entries).

Sub-pathway: isopentenyl diphosphate from (R)-mevalonate
Step 1 of 3: mevalonate kinase (EC 2.7.1.36). Genes: mvk (SAMN04489842_2240, A0A1H1G3G0)
  (R)-mevalonate + ATP = (R)-5-phosphomevalonate + ADP + H(+) [RHEA:17065]
